Organism: Solanum lycopersicum
Source: MapMan bin assignment (MapMan store resource 539)

Proton:monovalent cation antiporter (18):
LOC101266489, LOC101249848, LOC101261822, LOC101263516, LOC101253165, Solyc08g008200, Solyc08g081820, Solyc06g060630, LOC101267631, Solyc06g082230, LOC101262773, Solyc02g021410, LOC101263736, LOC101261206, LOC101262233, LOC101250207, LOC101249198, LOC101260440

Proton:potassium cation antiporter (6):
- Solyc11g044250
- LOC101246664 (K(+) efflux antiporter 2, chloroplastic)
- LOC101244343 (K(+) efflux antiporter 5)
- LOC101261643 (K(+) efflux antiporter 4)
- Solyc07g026670
- LOC101267116 (K(+) efflux antiporter 4)

MapMan bin: Solute transport > carrier-mediated transport > CPA superfamily > CPA-2 family
Identifier: 24.2.8.2
Parent bin: Solute transport > carrier-mediated transport > CPA superfamily
Child terms with annotated genes: Solute transport > carrier-mediated transport > CPA superfamily > CPA-2 family > proton:monovalent cation antiporter (CHX) (18); Solute transport > carrier-mediated transport > CPA superfamily > CPA-2 family > proton:potassium cation antiporter (KEA) (6)
